# Nucleotide excision repair - Verrucomicrobia bacterium S94
KEGG pathway vbs03420
Organism: Verrucomicrobia bacterium S94 (Prokaryotes > Bacteria > Verrucomicrobiota > unclassified Verrucomicrobia)
Derived from the reference map by orthology, which does not show that the pathway is active here.
Class: Genetic Information Processing > Replication and repair

Nucleotide excision repair (NER) is a mechanism to recognize and repair bulky DNA damage caused by compounds, environmental carcinogens, and exposure to UV-light. In humans hereditary defects in the NER pathway are linked to at least three diseases: xeroderma pigmentosum (XP), Cockayne syndrome (CS), and trichothiodystrophy (TTD). The repair of damaged DNA involves at least 30 polypeptides within two different sub-pathways of NER known as transcription-coupled repair (TCR-NER) and global genome repair (GGR-NER). TCR refers to the expedited repair of lesions located in the actively transcribed strand of genes by RNA polymerase II (RNAP II). In GGR-NER the first step of damage recognition involves XPC-hHR23B complex together with XPE complex (in prokaryotes, uvrAB complex). The following steps of GGR-NER and TCR-NER are similar.

## Genes
- mfd (EGM51_02535): transcription-repair coupling factor [K03723; EC 5.6.2.4]
- uvrA (EGM51_10960): excinuclease ABC subunit UvrA [K03701]
- EGM51_07485: excinuclease ABC subunit UvrC [K03703]
- EGM51_13645: ATP-dependent helicase [K03657; EC 5.6.2.4]
- polA (EGM51_07580): DNA polymerase I [K02335; EC 2.7.7.7]
- EGM51_08015: hypothetical protein [K01972; EC 6.5.1.2]
- ligA (EGM51_17165): NAD-dependent DNA ligase LigA [K01972; EC 6.5.1.2]
- EGM51_00925: hypothetical protein [K10848; EC 3.1.-.-]
